Organism: Ancylobacter pratisalsi. Proteins placed by automatic annotation (unreviewed entries).

Sub-pathway: phenylpyruvate from prephenate
Step 1 of 1: prephenate dehydratase (EC 4.2.1.51). Genes: G3A50_08475 (A0A6P1YPU0)
  prephenate + H(+) = 3-phenylpyruvate + CO2 + H2O [RHEA:21648]

Pathway: L-phenylalanine biosynthesis (amino-acid biosynthesis) in Ancylobacter pratisalsi.
